Tetrahydrofolate interconversion in Phaeovulum veldkampii DSM 11550

Class: One-carbon metabolism. Proteins placed by automatic annotation (unreviewed entries).

Member: glycine hydroxymethyltransferase (EC 2.1.2.1); D-alanine 2-hydroxymethyltransferase (EC 2.1.2.7). Genes: glyA (C5F46_07970, A0A2T4JIS3)
  (6R)-5,10-methylene-5,6,7,8-tetrahydrofolate + glycine + H2O = (6S)-5,6,7,8-tetrahydrofolate + L-serine [RHEA:15481]
  (6R)-5,10-methylene-5,6,7,8-tetrahydrofolate + D-alanine + H2O = 2-methylserine + (6S)-5,6,7,8-tetrahydrofolate [RHEA:10064]
Member: methylenetetrahydrofolate reductase (NADH) (EC 1.5.1.54); methylenetetrahydrofolate reductase [NAD(P)H] (EC 1.5.1.20). Genes: metF (C5F46_00750, A0A2T4JN25)
  (6S)-5-methyl-5,6,7,8-tetrahydrofolate + NAD(+) = (6R)-5,10-methylene-5,6,7,8-tetrahydrofolate + NADH + H(+) [RHEA:19821]
Member: formate--tetrahydrofolate ligase (EC 6.3.4.3). Genes: fhs (C5F46_05010, A0A2T4JK62)
  (6S)-5,6,7,8-tetrahydrofolate + formate + ATP = (6R)-10-formyltetrahydrofolate + ADP + phosphate [RHEA:20221]
Member: methenyltetrahydrofolate cyclohydrolase (EC 3.5.4.9); methylenetetrahydrofolate dehydrogenase (NADP(+)) (EC 1.5.1.5). Genes: folD (C5F46_05020, A0A2T4JKB1)
  (6R)-5,10-methenyltetrahydrofolate + H2O = (6R)-10-formyltetrahydrofolate + H(+) [RHEA:23700]
  (6R)-5,10-methylene-5,6,7,8-tetrahydrofolate + NADP(+) = (6R)-5,10-methenyltetrahydrofolate + NADPH [RHEA:22812]
